Fatty acid biosynthesis - Pyrgilauda ruficollis (rufous-necked snowfinch)
KEGG pathway pruf00061
Organism: Pyrgilauda ruficollis (rufous-necked snowfinch) (Eukaryotes > Animals > Birds > Passeriformes)
Genes are placed on KEGG's reference pathway by orthology. The organism may not use every step.
Class: Metabolism > Lipid metabolism

Fatty acid biosynthesis, elongation (module M00083, complete in this genome):
1) Acetyl-[acyl-carrier protein] + Malonyl-[acyl-carrier protein] => Acetoacetyl-[acp]. Acetyl-[acyl-carrier protein] + Malonyl-[acyl-carrier protein] <=> Acetoacetyl-[acp] + CO2 + Acyl-carrier protein (R04355, EC 2.3.1.179, 2.3.1.85). Catalysed by fatty acid synthase, animal type: FASN (121352757); 3-oxoacyl-[acyl-carrier-protein] synthase II: OXSM (121353152).
2) Acetoacetyl-[acp] <=> (3R)-3-Hydroxybutanoyl-[acyl-carrier protein]. (3R)-3-Hydroxybutanoyl-[acyl-carrier protein] + NADP+ <=> Acetoacetyl-[acp] + NADPH + H+ (R04533, EC 2.3.1.85, 1.1.1.-). Catalysed by fatty acid synthase, animal type: FASN; carbonyl reductase 4 / 3-oxoacyl-[acyl-carrier protein] reductase beta subunit: CBR4 (121360181).
3) (3R)-3-Hydroxybutanoyl-[acyl-carrier protein] <=> But-2-enoyl-[acyl-carrier protein]. (3R)-3-Hydroxybutanoyl-[acyl-carrier protein] <=> But-2-enoyl-[acyl-carrier protein] + H2O (R04428, EC 2.3.1.85, 4.2.1.-). Catalysed by fatty acid synthase, animal type: FASN; 3-hydroxyacyl-thioester dehydratase, animal type: HTD2 (121352776).
4) But-2-enoyl-[acyl-carrier protein] <=> Butyryl-[acp]. Butyryl-[acp] + NADP+ <=> But-2-enoyl-[acyl-carrier protein] + NADPH + H+ (R04430, EC 2.3.1.85, 1.3.1.-). Catalysed by fatty acid synthase, animal type: FASN; mitochondrial enoyl-[acyl-carrier protein] reductase / trans-2-enoyl-CoA reductase: MECR (121359999).
5) Butyryl-[acp] + Malonyl-[acyl-carrier protein] => 3-Oxohexanoyl-[acp]. Butyryl-[acp] + Malonyl-[acyl-carrier protein] <=> 3-Oxohexanoyl-[acp] + CO2 + Acyl-carrier protein (R04952, EC 2.3.1.179, 2.3.1.85). Catalysed by fatty acid synthase, animal type: FASN; 3-oxoacyl-[acyl-carrier-protein] synthase II: OXSM.
6) 3-Oxohexanoyl-[acp] <=> (3R)-3-Hydroxyhexanoyl-[acyl-carrier protein]. (3R)-3-Hydroxyhexanoyl-[acyl-carrier protein] + NADP+ <=> 3-Oxohexanoyl-[acp] + NADPH + H+ (R04953, EC 2.3.1.85, 1.1.1.-). Catalysed by fatty acid synthase, animal type: FASN; carbonyl reductase 4 / 3-oxoacyl-[acyl-carrier protein] reductase beta subunit: CBR4.
7) (3R)-3-Hydroxyhexanoyl-[acyl-carrier protein] <=> trans-Hex-2-enoyl-[acp]. (3R)-3-Hydroxyhexanoyl-[acyl-carrier protein] <=> trans-Hex-2-enoyl-[acp] + H2O (R04954, EC 2.3.1.85, 4.2.1.-). Catalysed by fatty acid synthase, animal type: FASN; 3-hydroxyacyl-thioester dehydratase, animal type: HTD2.
8) trans-Hex-2-enoyl-[acp] <=> Hexanoyl-[acp]. Hexanoyl-[acp] + NADP+ <=> trans-Hex-2-enoyl-[acp] + NADPH + H+ (R04956, EC 2.3.1.85, 1.3.1.-). Catalysed by fatty acid synthase, animal type: FASN; mitochondrial enoyl-[acyl-carrier protein] reductase / trans-2-enoyl-CoA reductase: MECR.
9) Hexanoyl-[acp] + Malonyl-[acyl-carrier protein] => 3-Oxooctanoyl-[acp]. Hexanoyl-[acp] + Malonyl-[acyl-carrier protein] <=> 3-Oxooctanoyl-[acp] + CO2 + Acyl-carrier protein (R04957, EC 2.3.1.179, 2.3.1.85). Catalysed by fatty acid synthase, animal type: FASN; 3-oxoacyl-[acyl-carrier-protein] synthase II: OXSM.
10) 3-Oxooctanoyl-[acp] <=> (3R)-3-Hydroxyoctanoyl-[acyl-carrier protein]. (3R)-3-Hydroxyoctanoyl-[acyl-carrier protein] + NADP+ <=> 3-Oxooctanoyl-[acp] + NADPH + H+ (R04536, EC 2.3.1.85, 1.1.1.-). Catalysed by fatty acid synthase, animal type: FASN; carbonyl reductase 4 / 3-oxoacyl-[acyl-carrier protein] reductase beta subunit: CBR4.
11) (3R)-3-Hydroxyoctanoyl-[acyl-carrier protein] <=> trans-Oct-2-enoyl-[acp]. (3R)-3-Hydroxyoctanoyl-[acyl-carrier protein] <=> trans-Oct-2-enoyl-[acp] + H2O (R04537, EC 2.3.1.85, 4.2.1.-). Catalysed by fatty acid synthase, animal type: FASN; 3-hydroxyacyl-thioester dehydratase, animal type: HTD2.
12) trans-Oct-2-enoyl-[acp] <=> Octanoyl-[acp]. Octanoyl-[acp] + NADP+ <=> trans-Oct-2-enoyl-[acp] + NADPH + H+ (R04959, EC 2.3.1.85, 1.3.1.-). Catalysed by fatty acid synthase, animal type: FASN; mitochondrial enoyl-[acyl-carrier protein] reductase / trans-2-enoyl-CoA reductase: MECR.
13) Octanoyl-[acp] + Malonyl-[acyl-carrier protein] => 3-Oxodecanoyl-[acp]. Octanoyl-[acp] + Malonyl-[acyl-carrier protein] <=> 3-Oxodecanoyl-[acp] + CO2 + Acyl-carrier protein (R04960, EC 2.3.1.179, 2.3.1.85). Catalysed by fatty acid synthase, animal type: FASN; 3-oxoacyl-[acyl-carrier-protein] synthase II: OXSM.
14) 3-Oxodecanoyl-[acp] <=> (3R)-3-Hydroxydecanoyl-[acyl-carrier protein]. (3R)-3-Hydroxydecanoyl-[acyl-carrier protein] + NADP+ <=> 3-Oxodecanoyl-[acp] + NADPH (R04534, EC 2.3.1.85, 1.1.1.-). Catalysed by fatty acid synthase, animal type: FASN; carbonyl reductase 4 / 3-oxoacyl-[acyl-carrier protein] reductase beta subunit: CBR4.
15) (3R)-3-Hydroxydecanoyl-[acyl-carrier protein] <=> trans-Dec-2-enoyl-[acp]. (3R)-3-Hydroxydecanoyl-[acyl-carrier protein] <=> trans-Dec-2-enoyl-[acp] + H2O (R04535, EC 2.3.1.85, 4.2.1.-). Catalysed by fatty acid synthase, animal type: FASN; 3-hydroxyacyl-thioester dehydratase, animal type: HTD2.
16) trans-Dec-2-enoyl-[acp] <=> Decanoyl-[acp]. Decanoyl-[acp] + NADP+ <=> trans-Dec-2-enoyl-[acp] + NADPH + H+ (R04962, EC 2.3.1.85, 1.3.1.-). Catalysed by fatty acid synthase, animal type: FASN; mitochondrial enoyl-[acyl-carrier protein] reductase / trans-2-enoyl-CoA reductase: MECR.
17) Decanoyl-[acp] + Malonyl-[acyl-carrier protein] => 3-Oxododecanoyl-[acp]. Decanoyl-[acp] + Malonyl-[acyl-carrier protein] <=> 3-Oxododecanoyl-[acp] + CO2 + Acyl-carrier protein (R04963, EC 2.3.1.179, 2.3.1.85). Catalysed by fatty acid synthase, animal type: FASN; 3-oxoacyl-[acyl-carrier-protein] synthase II: OXSM.
18) 3-Oxododecanoyl-[acp] <=> (3R)-3-Hydroxydodecanoyl-[acyl-carrier protein]. (3R)-3-Hydroxydodecanoyl-[acyl-carrier protein] + NADP+ <=> 3-Oxododecanoyl-[acp] + NADPH + H+ (R04964, EC 2.3.1.85, 1.1.1.-). Catalysed by fatty acid synthase, animal type: FASN; carbonyl reductase 4 / 3-oxoacyl-[acyl-carrier protein] reductase beta subunit: CBR4.
19) (3R)-3-Hydroxydodecanoyl-[acyl-carrier protein] <=> trans-Dodec-2-enoyl-[acp]. (3R)-3-Hydroxydodecanoyl-[acyl-carrier protein] <=> trans-Dodec-2-enoyl-[acp] + H2O (R04965, EC 2.3.1.85, 4.2.1.-). Catalysed by fatty acid synthase, animal type: FASN; 3-hydroxyacyl-thioester dehydratase, animal type: HTD2.
20) trans-Dodec-2-enoyl-[acp] <=> Dodecanoyl-[acyl-carrier protein]. Dodecanoyl-[acyl-carrier protein] + NADP+ <=> trans-Dodec-2-enoyl-[acp] + NADPH + H+ (R04725, EC 2.3.1.85, 1.3.1.-). Catalysed by fatty acid synthase, animal type: FASN; mitochondrial enoyl-[acyl-carrier protein] reductase / trans-2-enoyl-CoA reductase: MECR.
21) Dodecanoyl-[acyl-carrier protein] + Malonyl-[acyl-carrier protein] => 3-Oxotetradecanoyl-[acp]. Dodecanoyl-[acyl-carrier protein] + Malonyl-[acyl-carrier protein] <=> 3-Oxotetradecanoyl-[acp] + CO2 + Acyl-carrier protein (R04726, EC 2.3.1.179, 2.3.1.85). Catalysed by fatty acid synthase, animal type: FASN; 3-oxoacyl-[acyl-carrier-protein] synthase II: OXSM.
22) 3-Oxotetradecanoyl-[acp] <=> (3R)-3-Hydroxytetradecanoyl-[acyl-carrier protein]. (3R)-3-Hydroxytetradecanoyl-[acyl-carrier protein] + NADP+ <=> 3-Oxotetradecanoyl-[acp] + NADPH + H+ (R04566, EC 2.3.1.85, 1.1.1.-). Catalysed by fatty acid synthase, animal type: FASN; carbonyl reductase 4 / 3-oxoacyl-[acyl-carrier protein] reductase beta subunit: CBR4.
23) (3R)-3-Hydroxytetradecanoyl-[acyl-carrier protein] <=> trans-Tetradec-2-enoyl-[acp]. (3R)-3-Hydroxytetradecanoyl-[acyl-carrier protein] <=> trans-Tetradec-2-enoyl-[acp] + H2O (R04568, EC 2.3.1.85, 4.2.1.-). Catalysed by fatty acid synthase, animal type: FASN; 3-hydroxyacyl-thioester dehydratase, animal type: HTD2.
24) trans-Tetradec-2-enoyl-[acp] <=> Tetradecanoyl-[acp]. Tetradecanoyl-[acp] + NADP+ <=> trans-Tetradec-2-enoyl-[acp] + NADPH + H+ (R04967, EC 2.3.1.85, 1.3.1.-). Catalysed by fatty acid synthase, animal type: FASN; mitochondrial enoyl-[acyl-carrier protein] reductase / trans-2-enoyl-CoA reductase: MECR.
25) Tetradecanoyl-[acp] + Malonyl-[acyl-carrier protein] => 3-Oxohexadecanoyl-[acp]. Tetradecanoyl-[acp] + Malonyl-[acyl-carrier protein] <=> 3-Oxohexadecanoyl-[acp] + CO2 + Acyl-carrier protein (R04968, EC 2.3.1.179, 2.3.1.85). Catalysed by fatty acid synthase, animal type: FASN; 3-oxoacyl-[acyl-carrier-protein] synthase II: OXSM.
26) 3-Oxohexadecanoyl-[acp] <=> (3R)-3-Hydroxypalmitoyl-[acyl-carrier protein]. (3R)-3-Hydroxypalmitoyl-[acyl-carrier protein] + NADP+ <=> 3-Oxohexadecanoyl-[acp] + NADPH + H+ (R04543, EC 2.3.1.85, 1.1.1.-). Catalysed by fatty acid synthase, animal type: FASN; carbonyl reductase 4 / 3-oxoacyl-[acyl-carrier protein] reductase beta subunit: CBR4.
27) (3R)-3-Hydroxypalmitoyl-[acyl-carrier protein] <=> trans-Hexadec-2-enoyl-[acp]. (3R)-3-Hydroxypalmitoyl-[acyl-carrier protein] <=> trans-Hexadec-2-enoyl-[acp] + H2O (R04544, EC 2.3.1.85, 4.2.1.-). Catalysed by fatty acid synthase, animal type: FASN; 3-hydroxyacyl-thioester dehydratase, animal type: HTD2.
28) trans-Hexadec-2-enoyl-[acp] <=> Hexadecanoyl-[acp]. Hexadecanoyl-[acp] + NADP+ <=> trans-Hexadec-2-enoyl-[acp] + NADPH + H+ (R04970, EC 2.3.1.85, 1.3.1.-). Catalysed by fatty acid synthase, animal type: FASN; mitochondrial enoyl-[acyl-carrier protein] reductase / trans-2-enoyl-CoA reductase: MECR.

Fatty acid biosynthesis, initiation (module M00082, complete in this genome):
1) Acetyl-CoA <=> Malonyl-CoA. ATP + Acetyl-CoA + HCO3- <=> ADP + Orthophosphate + Malonyl-CoA (R00742, EC 6.4.1.2). Catalysed by acetyl-CoA carboxylase / biotin carboxylase 2: ACACB (121364815); acetyl-CoA carboxylase / biotin carboxylase 1: ACACA (121361810).
2) Malonyl-CoA => Malonyl-[acyl-carrier protein]. Malonyl-CoA + Acyl-carrier protein <=> CoA + Malonyl-[acyl-carrier protein] (R01626, EC 2.3.1.39, 2.3.1.85). Catalysed by [acyl-carrier-protein] S-malonyltransferase: MCAT (121351891); fatty acid synthase, animal type: FASN.
3) From the substrate of step 1: Acetyl-CoA => Acetyl-[acyl-carrier protein]. Acetyl-CoA + Acyl-carrier protein <=> CoA + Acetyl-[acyl-carrier protein] (R01624, EC 2.3.1.85). Catalysed by fatty acid synthase, animal type: FASN.
4) Acetyl-[acyl-carrier protein] + Malonyl-[acyl-carrier protein] => Acetoacetyl-[acp]. Reaction R04355 (FASN, OXSM), as in step 1 of module M00083.

Further reactions:
  Hexadecanoic acid => Palmitoyl-CoA. ATP + Hexadecanoic acid + CoA <=> AMP + Palmitoyl-CoA + Diphosphate (R01280, EC 6.2.1.3). Catalysed by long-chain-fatty-acid---CoA ligase: ACSL5 (121350168), ACSL3 (121357965), ACSL1 (121360187), ACSL6 (121361278), ACSL4 (121363070); long-chain-fatty-acid---CoA ligase: ACSBG2 (121361339), 121365478.
  Acyl-[acyl-carrier protein] + Malonyl-[acyl-carrier protein] => 3-Oxoacyl-[acyl-carrier protein]. Acyl-[acyl-carrier protein] + Malonyl-[acyl-carrier protein] <=> 3-Oxoacyl-[acyl-carrier protein] + CO2 + Acyl-carrier protein (R02768, EC 2.3.1.179). Catalysed by 3-oxoacyl-[acyl-carrier-protein] synthase II: OXSM.
  3-Oxoacyl-[acyl-carrier protein] <=> (3R)-3-Hydroxyacyl-[acyl-carrier protein]. (3R)-3-Hydroxyacyl-[acyl-carrier protein] + NADP+ <=> 3-Oxoacyl-[acyl-carrier protein] + NADPH + H+ (R02767, EC 1.1.1.-). Catalysed by carbonyl reductase 4 / 3-oxoacyl-[acyl-carrier protein] reductase beta subunit: CBR4.
  (3R)-3-Hydroxyacyl-[acyl-carrier protein] <=> trans-2,3-Dehydroacyl-[acyl-carrier protein]. (3R)-3-Hydroxyacyl-[acyl-carrier protein] <=> trans-2,3-Dehydroacyl-[acyl-carrier protein] + H2O (R10208, EC 4.2.1.-). Catalysed by 3-hydroxyacyl-thioester dehydratase, animal type: HTD2.
  trans-2,3-Dehydroacyl-[acyl-carrier protein] <=> Acyl-[acyl-carrier protein]. Acyl-[acyl-carrier protein] + NADP+ <=> trans-2,3-Dehydroacyl-[acyl-carrier protein] + NADPH + H+ (R01404, EC 1.3.1.-). Catalysed by fatty acid synthase, animal type: FASN; mitochondrial enoyl-[acyl-carrier protein] reductase / trans-2-enoyl-CoA reductase: MECR.
  Hexadecanoyl-[acp] + Malonyl-[acyl-carrier protein] => 3-Oxostearoyl-[acp]. Hexadecanoyl-[acp] + Malonyl-[acyl-carrier protein] <=> 3-Oxostearoyl-[acp] + Acyl-carrier protein + CO2 (R07762, EC 2.3.1.179). Catalysed by 3-oxoacyl-[acyl-carrier-protein] synthase II: OXSM.
  Octanoyl-[acp] => Octanoic acid. Octanoyl-[acp] + H2O <=> Acyl-carrier protein + Octanoic acid (R08157, EC 3.1.2.21). Catalysed by medium-chain acyl-[acyl-carrier-protein] hydrolase: OLAH (121353101).
  Decanoyl-[acp] => Decanoic acid. Decanoyl-[acp] + H2O <=> Acyl-carrier protein + Decanoic acid (R08158, EC 3.1.2.21). Catalysed by medium-chain acyl-[acyl-carrier-protein] hydrolase: OLAH.
  Dodecanoyl-[acyl-carrier protein] => Dodecanoic acid. Dodecanoyl-[acyl-carrier protein] + H2O <=> Acyl-carrier protein + Dodecanoic acid (R04014, EC 3.1.2.21). Catalysed by medium-chain acyl-[acyl-carrier-protein] hydrolase: OLAH.
  Tetradecanoyl-[acp] => Tetradecanoic acid. Tetradecanoyl-[acp] + H2O <=> Acyl-carrier protein + Tetradecanoic acid (R08159, EC 3.1.2.14). Catalysed by fatty acid synthase, animal type: FASN.
  Hexadecanoyl-[acp] => Hexadecanoic acid. Hexadecanoyl-[acp] + H2O <=> Acyl-carrier protein + Hexadecanoic acid (R01706, EC 2.3.1.85). Catalysed by fatty acid synthase, animal type: FASN.
  Malonyl-CoA + Acetyl-CoA => Long-chain fatty acid. Acetyl-CoA + n Malonyl-CoA + 2n NADPH + 2n H+ <=> Long-chain fatty acid + n CO2 + 2n NADP+ + (n+1) CoA + n H2O (R05188, EC 2.3.1.85). Catalysed by fatty acid synthase, animal type: FASN.
  Long-chain fatty acid => Long-chain acyl-CoA. ATP + Long-chain fatty acid + CoA <=> AMP + Diphosphate + Long-chain acyl-CoA (R00390, EC 6.2.1.3). Catalysed by long-chain-fatty-acid---CoA ligase: ACSL5, ACSL3, ACSL1, ACSL6, ACSL4; long-chain-fatty-acid---CoA ligase: ACSBG2, 121365478.
  Malonate => Malonyl-CoA. ATP + Malonate + CoA <=> AMP + Diphosphate + Malonyl-CoA (R12300, EC 6.2.1.76, 6.2.1.-). Catalysed by malonyl-CoA/methylmalonyl-CoA synthetase: ACSF3 (121362548).
  Long-chain acyl-[acyl-carrier protein] => Long-chain fatty acid. Long-chain acyl-[acyl-carrier protein] + H2O <=> Acyl-carrier protein + Long-chain fatty acid (R12329, EC 3.1.2.21). Catalysed by medium-chain acyl-[acyl-carrier-protein] hydrolase: OLAH.

Modules complete in this genome:
  beta-Oxidation, acyl-CoA synthesis (M00086)
  Fatty acid biosynthesis, initiation (M00082)
  Fatty acid biosynthesis, elongation (M00083)
